# Cellular respiration > pyruvate oxidation > mitochondrial pyruvate dehydrogenase complex

Organism: Davidia involucrata
Source: MapMan bin assignment (PLAZA 5.0)

Cellular respiration > pyruvate oxidation > mitochondrial pyruvate dehydrogenase complex > component E1 heterodimer (3):
Dinv11211, Dinv17227, Dinv24922

Cellular respiration > pyruvate oxidation > mitochondrial pyruvate dehydrogenase complex > component E2 (3):
Dinv37677, Dinv31283, Dinv01118

Cellular respiration > pyruvate oxidation > mitochondrial pyruvate dehydrogenase complex > dihydrolipoamide dehydrogenase component E3 (2):
Dinv17913 Dinv29547

Cellular respiration > pyruvate oxidation > mitochondrial pyruvate dehydrogenase complex > regulation (2):
- Dinv18024
- Dinv29512

Identifier: 2.2.1
Parent bin: Cellular respiration > pyruvate oxidation
Child terms with annotated genes: Cellular respiration > pyruvate oxidation > mitochondrial pyruvate dehydrogenase complex > component E1 heterodimer (3); Cellular respiration > pyruvate oxidation > mitochondrial pyruvate dehydrogenase complex > component E2 (3); Cellular respiration > pyruvate oxidation > mitochondrial pyruvate dehydrogenase complex > dihydrolipoamide dehydrogenase component E3 (2); Cellular respiration > pyruvate oxidation > mitochondrial pyruvate dehydrogenase complex > regulation (2)
